Glycerophospholipid metabolism in Bos mutus

Class: Membrane lipid metabolism. Proteins placed by automatic annotation (unreviewed entries).

Member: glycerone-phosphate O-acyltransferase (EC 2.3.1.42). Genes: E5288_WYG009865 (A0A6B0RSQ4)
  dihydroxyacetone phosphate + hexadecanoyl-CoA = 1-hexadecanoylglycerone 3-phosphate + CoA [RHEA:40715]
  dihydroxyacetone phosphate + an acyl-CoA = a 1-acylglycerone 3-phosphate + CoA [RHEA:17657]
